Organism: Solanum lycopersicum
Source: MapMan bin assignment (MapMan store resource 539)

Genes assigned to this bin (4):
Solyc06g071790, LOC101255201, LOC101268512, LOC101245244

MapMan bin: Protein biosynthesis > organelle machinery > translation elongation > elongation factor (EF-Tu)
Identifier: 17.6.4.1
Parent bin: Protein biosynthesis > organelle machinery > translation elongation
